Target: Slc48a1
Organism: Rattus norvegicus (translated from human by orthology)
Identifier: B0BNL4
Protein name: Heme transporter HRG1

Regulation collected from pathway and interaction resources:
- Signalling regulators without a cited paper, each activates Slc48a1: Tfrc [Wang]